5-phospho-alpha-D-ribose 1-diphosphate biosynthesis in Macrococcus bovicus

Class: Metabolic intermediate biosynthesis. Proteins placed by automatic annotation (unreviewed entries).

Sub-pathway: 5-phospho-alpha-D-ribose 1-diphosphate from D-ribose 5-phosphate (route I)
Step 1 of 1: ribose-phosphate diphosphokinase (EC 2.7.6.1). Genes: prs (ERX55_10940, A0A4R6BVX7)
  D-ribose 5-phosphate + ATP = 5-phospho-alpha-D-ribose 1-diphosphate + AMP + H(+) [RHEA:15609]

Not placed at a step:
Member: phosphopentomutase (EC 5.4.2.7). Genes: deoB (ERX55_07780, A0A4R6BZA2)
  2-deoxy-alpha-D-ribose 1-phosphate = 2-deoxy-D-ribose 5-phosphate [RHEA:27658]
  alpha-D-ribose 1-phosphate = D-ribose 5-phosphate [RHEA:18793]
